Ubiquinone biosynthesis in Falsiroseomonas bella

Class: Cofactor biosynthesis. Proteins placed by automatic annotation (unreviewed entries).

Member: 4-hydroxybenzoate polyprenyltransferase (EC 2.5.1.39). Genes: ubiA (DFH01_05305, A0A317FK13)
  all-trans-octaprenyl diphosphate + 4-hydroxybenzoate = 4-hydroxy-3-(all-trans-octaprenyl)benzoate + diphosphate [RHEA:27782]
Member: 2-methoxy-6-polyprenyl-1,4-benzoquinol methylase (EC 2.1.1.201); demethylmenaquinone methyltransferase (EC 2.1.1.163). Genes: ubiE (DFH01_08335, A0A317FCS8)
  a 2-methoxy-6-(all-trans-polyprenyl)benzene-1,4-diol + S-adenosyl-L-methionine = a 5-methoxy-2-methyl-3-(all-trans-polyprenyl)benzene-1,4-diol + S-adenosyl-L-homocysteine + H(+) [RHEA:28286]
  a 2-demethylmenaquinol + S-adenosyl-L-methionine = a menaquinol + S-adenosyl-L-homocysteine + H(+) [RHEA:42640]
Member: 3-demethylubiquinol 3-O-methyltransferase (EC 2.1.1.64); 2-polyprenyl-6-hydroxyphenol methylase (EC 2.1.1.222). Genes: ubiG (DFH01_27630, A0A317F465)
  a 3-demethylubiquinol + S-adenosyl-L-methionine = a ubiquinol + S-adenosyl-L-homocysteine + H(+) [RHEA:44380]
  a 3-(all-trans-polyprenyl)benzene-1,2-diol + S-adenosyl-L-methionine = a 2-methoxy-6-(all-trans-polyprenyl)phenol + S-adenosyl-L-homocysteine + H(+) [RHEA:31411]
Other members. Genes: DFH01_03200 (A0A317FK27), DFH01_07925 (A0A317FKR6)
